Organism: Hyphomicrobium sulfonivorans. Proteins placed by automatic annotation (unreviewed entries).

Sub-pathway: L-seryl-tRNA(Sec) from L-serine and tRNA(Sec)
Step 1 of 1: serine--tRNA ligase (EC 6.1.1.11). Genes: serS (APY04_1459, A0A109BIN5)
  tRNA(Sec) + L-serine + ATP = L-seryl-tRNA(Sec) + AMP + diphosphate + H(+) [RHEA:42580]
  tRNA(Ser) + L-serine + ATP = L-seryl-tRNA(Ser) + AMP + diphosphate + H(+) [RHEA:12292]

Pathway: selenocysteinyl-tRNA(Sec) biosynthesis (aminoacyl-trna biosynthesis) in Hyphomicrobium sulfonivorans.
